# D-Amino acid metabolism - Fervidobacterium pennivorans
KEGG pathway fpe00470
Organism: Fervidobacterium pennivorans (Prokaryotes > Bacteria > Thermotogota > Fervidobacterium)
The steps and any description are KEGG's general ones. This genome's genes are matched to them by orthology.
Class: Metabolism > Metabolism of other amino acids

Reactions:
  D-Ornithine <=> (2R,4S)-2,4-Diaminopentanoate (R02461, EC 5.4.3.5). Catalysed by D-ornithine 4,5-aminomutase subunit beta: Ferpe_1994; D-ornithine 4,5-aminomutase subunit alpha: Ferpe_1993.
  (2R,4S)-2,4-Diaminopentanoate <=> 2-Amino-4-oxopentanoic acid. (2R,4S)-2,4-Diaminopentanoate + H2O + NAD+ <=> 2-Amino-4-oxopentanoic acid + Ammonia + NADH + H+ (R04200, EC 1.4.1.12, 1.4.1.26). Catalysed by 2,4-diaminopentanoate dehydrogenase: Ferpe_1990.
  (2R,4S)-2,4-Diaminopentanoate <=> 2-Amino-4-oxopentanoic acid. (2R,4S)-2,4-Diaminopentanoate + NADP+ + H2O <=> 2-Amino-4-oxopentanoic acid + NADPH + Ammonia + H+ (R04201, EC 1.4.1.12). Catalysed by 2,4-diaminopentanoate dehydrogenase: Ferpe_1990.
  L-Alanine <=> D-Alanine (R00401, EC 5.1.1.1). Catalysed by alanine racemase: Ferpe_1270.
  D-Alanine => D-Alanyl-D-alanine. ATP + 2 D-Alanine <=> ADP + Orthophosphate + D-Alanyl-D-alanine (R01150, EC 6.3.2.4). Catalysed by D-alanine-D-alanine ligase: Ferpe_0742, Ferpe_1810.
  D-Glutamine => D-Glutamate. D-Glutamine + H2O <=> D-Glutamate + Ammonia (R01579, EC 3.5.1.2). Catalysed by phosphoribosylformylglycinamidine synthase subunit PurQ / glutaminase: Ferpe_1375.
  D-Glutamate => UDP-N-acetylmuramoyl-L-alanyl-D-glutamate. ATP + UDP-N-acetylmuramoyl-L-alanine + D-Glutamate <=> ADP + Orthophosphate + UDP-N-acetylmuramoyl-L-alanyl-D-glutamate (R02783, EC 6.3.2.9). Catalysed by UDP-N-acetylmuramoylalanine--D-glutamate ligase: Ferpe_1927.
  N-Acetyl-D-glutamate <=> N-Acetyl-L-glutamate (R13097, EC 5.1.1.25). Catalysed by L-Ala-D/L-Glu epimerase / N-acetyl-D-glutamate racemase: Ferpe_2005.
  L-Glutamate <=> D-Glutamate (R00260, EC 5.1.1.3). Catalysed by glutamate racemase: Ferpe_1469.
  L-Ornithine <=> D-Ornithine (R00672, EC 5.1.1.12). Catalysed by ornithine racemase: Ferpe_0789.
  D-Proline => 5-Aminopentanoate. 5-Aminopentanoate <=> D-Proline (R02825, EC 1.4.1.12). Catalysed by 2,4-diaminopentanoate dehydrogenase: Ferpe_1990.
  LL-2,6-Diaminoheptanedioate <=> meso-2,6-Diaminoheptanedioate (R02735, EC 5.1.1.7). Catalysed by diaminopimelate epimerase: Ferpe_0310.
  meso-2,6-Diaminoheptanedioate => L-Lysine. meso-2,6-Diaminoheptanedioate <=> L-Lysine + CO2 (R00451, EC 4.1.1.20). Catalysed by diaminopimelate decarboxylase: Ferpe_0422.
  D-Lysine <=> (2R,5S)-2,5-Diaminohexanoate (R02852, EC 5.4.3.3). Catalysed by beta-lysine 5,6-aminomutase alpha subunit: Ferpe_0545; beta-lysine 5,6-aminomutase beta subunit: Ferpe_0546.
  (2R,5S)-2,5-Diaminohexanoate => 2-Amino-5-oxohexanoate. (2R,5S)-2,5-Diaminohexanoate + H2O + NAD+ <=> 2-Amino-5-oxohexanoate + Ammonia + NADH + H+ (R04687, EC 1.4.1.12). Catalysed by 2,4-diaminopentanoate dehydrogenase: Ferpe_1990.
  (2R,5S)-2,5-Diaminohexanoate => 2-Amino-5-oxohexanoate. (2R,5S)-2,5-Diaminohexanoate + H2O + NADP+ <=> 2-Amino-5-oxohexanoate + Ammonia + NADPH + H+ (R04688, EC 1.4.1.12). Catalysed by 2,4-diaminopentanoate dehydrogenase: Ferpe_1990.

Compounds on the reference map, across all species:
Pyruvate; L-Glutamate; 2-Oxoglutarate; Oxaloacetate; Glycine; L-Alanine; L-Lysine; L-Aspartate; L-Arginine; L-Glutamine; L-Serine; L-Methionine; L-Ornithine; L-Phenylalanine; Acetaldehyde; L-Cysteine; D-Alanine; Putrescine; L-Histidine; L-Proline; Phenylpyruvate; L-Threonine; D-Glutamate; D-Aspartate; 5-Aminopentanoate; 2,5-Dioxopentanoate; D-Ornithine; N-Acetyl-L-glutamate; LL-2,6-Diaminoheptanedioate; meso-2,6-Diaminoheptanedioate; UDP-N-acetylmuramoyl-L-alanyl-D-glutamate; D-Lysine; D-Serine; D-Proline; D-Arginine; D-Cysteine; D-Glutamine; D-Threonine; D-Methionine; D-Alanyl-D-alanine; 5-Amino-2-oxopentanoic acid; Hydroxyproline; 4-Methylthio-2-oxobutanoic acid; Bacitracin; Cadaverine; D-Lombricine; 5-Oxo-D-proline; D-Phenylalanine; N-Phospho-D-lombricine; 6-Amino-2-oxohexanoate; 2-Amino-4-oxopentanoic acid; cis-4-Hydroxy-D-proline; 1-Pyrroline-2-carboxylate; 5-Guanidino-2-oxopentanoate; 5-D-Glutamyl-D-glutamyl-peptide; (2R,4S)-2,4-Diaminopentanoate; O-D-Alanyl-poly(ribitol phosphate); 1-Pyrroline-4-hydroxy-2-carboxylate; D-Alanyl-alanyl-poly(glycerolphosphate); (2R,5S)-2,5-Diaminohexanoate; N-Acetyl-D-phenylalanine; 2-Amino-5-oxohexanoate; Linatine; 2-Oxo-4-hydroxy-5-aminovalerate; Pyrrole-2-carboxylate; D-Histidine; Staphylopine; (2S)-2-Amino-4-{[(1R)-1-carboxy-2-(1H-imidazol-4-yl)ethyl]amino}butanoate; N-Acetyl-D-glutamate

Related pathways:
  Glycolysis / Gluconeogenesis; Citrate cycle (TCA cycle); Alanine, aspartate and glutamate metabolism; Glycine, serine and threonine metabolism; Cysteine and methionine metabolism; Lysine biosynthesis; Lysine degradation; Arginine and proline metabolism; Histidine metabolism; Phenylalanine metabolism; Peptidoglycan biosynthesis; Pyruvate metabolism
